# Enzyme classification > EC_3 hydrolases > EC_3.5 hydrolase acting on carbon-nitrogen bond, other than peptide bond

Organism: Schrenkiella parvula
Source: MapMan bin assignment (PLAZA 5.0)

Genes assigned to this bin (5):
Sp4g01460, Sp1g33670, Sp7g37520, Sp4g17660, Sp1g33680

Identifier: 50.3.5
Parent bin: Enzyme classification > EC_3 hydrolases
